Organism: Utricularia gibba
Source: MapMan bin assignment (PLAZA 5.0)

Genes assigned to this bin (3):
- unitig_32.g11888
- unitig_748.g8750
- unitig_88.g27805

MapMan bin: Protein biosynthesis > ribosome biogenesis > small ribosomal subunit (SSU) > SSU proteome > component RPS7
Identifier: 17.1.3.1.8
Parent bin: Protein biosynthesis > ribosome biogenesis > small ribosomal subunit (SSU) > SSU proteome
